MapMan bin: Protein modification > dephosphorylation > tyrosine protein phosphatase (PTP) superfamily > dual-specificity phosphatase families
Species: Chondrus crispus
Database: MapMan bin assignment (Mercator4 X4, Ensembl Plants 39)
Identifier: 18.10.2.2
Parent bin: Protein modification > dephosphorylation > tyrosine protein phosphatase (PTP) superfamily
Child terms with annotated genes: Protein modification > dephosphorylation > tyrosine protein phosphatase (PTP) superfamily > dual-specificity phosphatase families > MAP-kinase phosphatase (1)

Protein modification > dephosphorylation > tyrosine protein phosphatase (PTP) superfamily > dual-specificity phosphatase families > MAP-kinase phosphatase (1):
- CHC_T00006530001 (hypothetical protein)
